Selenocysteinyl-tRNA(Sec) biosynthesis in Cryptococcus wingfieldii CBS 7118

Class: Aminoacyl-tRNA biosynthesis. Proteins placed by automatic annotation (unreviewed entries).

Other members. Genes: L198_04200 (A0A1E3J8S8), L198_02352 (A0A1E3JRN6)
